oleate biosynthesis I (plants)

Organism: Daucus carota subsp. Sativus
Source: CarrotCyc enzyme list, placed on PMN pathways by enzyme name (computationally predicted pathway/genome database)

Reactions in order:
1. a stearoyl-[acp] + 2 reduced ferredoxin [iron-sulfur] cluster + dioxygen + 2 H+ => an oleoyl-[acp] + 2 oxidized ferredoxin [iron-sulfur] cluster + 2 H2O (EC 1.14.19.2; RXN-7903)
   enzyme: stearoyl-[acyl-carrier-protein] 9-desaturase, encoded by DCAR_027519, DCAR_002144, DCAR_031597
2. an oleoyl-[acp] + H2O => a soluble [acyl-carrier protein] + oleate + H+ (EC 3.1.2.14; 3.1.2.14-RXN)
   enzyme: Oleoyl-[acyl-carrier-protein] hydrolase, encoded by DCAR_028741, DCAR_018326, DCAR_007275, DCAR_004735, DCAR_012668, DCAR_012090, DCAR_002003, DCAR_016376, DCAR_010439, DCAR_023624, DCAR_022922, DCAR_026759, DCAR_028324
3. oleate + coenzyme A + ATP => oleoyl-CoA + AMP + diphosphate (EC 6.2.1.3; RXN-9644)
   enzyme: acyl-CoA synthetase, encoded by DCAR_022082, DCAR_027187, DCAR_027703, DCAR_005043, DCAR_008663, DCAR_005018, DCAR_008744, DCAR_014088, DCAR_003550, DCAR_002394, DCAR_012325, DCAR_029887, DCAR_002393, DCAR_024604, DCAR_011098, DCAR_017432, DCAR_024426, DCAR_022167, DCAR_019669

Genes (35): DCAR_027519, DCAR_002144, DCAR_031597, DCAR_028741, DCAR_018326, DCAR_007275, DCAR_004735, DCAR_012668, DCAR_012090, DCAR_002003, DCAR_016376, DCAR_010439, DCAR_023624, DCAR_022922, DCAR_026759, DCAR_028324, DCAR_022082, DCAR_027187, DCAR_027703, DCAR_005043, DCAR_008663, DCAR_005018, DCAR_008744, DCAR_014088, DCAR_003550, DCAR_002394, DCAR_012325, DCAR_029887, DCAR_002393, DCAR_024604, DCAR_011098, DCAR_017432, DCAR_024426, DCAR_022167, DCAR_019669

Identifier: PWY-5147
Synonyms: stearoyl-ACP desaturation pathway
Pathway class: Oleate Biosynthesis
Part of: superpathway of fatty acid biosynthesis II (plant)
Linked pathways: a stearoyl-[acp] -> stearate biosynthesis II (bacteria and plants)
Evidence in the reference record: computational

Summary (from the reference record of this pathway):
In most plants, the primary products of the fatty acid biosynthesis pathway (fatty acid elongation -- saturated) are palmitoyl-ACP (16:0-ACP) and stearoyl-ACP (18:0-ACP) which give rise to the two commonly found saturated fatty acids palmitate (16:0) and stearate (18:0) respectively. In addition to saturated fatty acids, plants also produce a large amount of unsaturated fatty acids such as 16:1, 16:2, 16:3, 18:1, 18:2, and 18:3. Stearoyl-ACP desaturase (a delta9 desaturase) is ubiquitous to plants. It introduces the first double bond to stearoyl-ACP in generating oleoyl-ACP (18:1-ACP) which gives rise to oleate (18:1), the most common mono-unsaturated fatty acid. After free oleate and palmitate have been incorporated into lipids, additional double bounds are inserted to give rise to 16:1, 16:2, 16:3, 18:2, and 18:3 unsaturated fatty acids (glycolipid desaturation, phospholipid desaturation).
